A KEGG organism pathway
Organism: Flammeovirga kamogawensis (Prokaryotes > Bacteria > Bacteroidota > Flammeovirga)
Projected from a reference pathway through KEGG orthologs, so not all of it need apply to this organism.

[Reactions]
  Daidzin => Daidzein. Daidzin + H2O <=> Daidzein + beta-D-Glucose (R13051, EC 3.2.1.21). Catalysed by beta-glucosidase: KM029_06830, KM029_18555, bglX (KM029_21150), bglX (KM029_22425), bglX (KM029_23005), KM029_23070, KM029_24025.
  Genistin => Genistein. Genistin + H2O <=> Genistein + beta-D-Glucose (R13052, EC 3.2.1.21). Catalysed by beta-glucosidase: KM029_06830, KM029_18555, bglX, KM029_23070, KM029_24025.
  Rutin => Isoquercitrin. Rutin + H2O <=> Isoquercitrin + beta-L-Rhamnose (R13063, EC 3.2.1.40). Catalysed by alpha-L-rhamnosidase: KM029_22375.
  Isoquercitrin => Quercetin. Isoquercitrin + H2O <=> Quercetin + beta-D-Glucose (R13065, EC 3.2.1.21). Catalysed by beta-glucosidase: KM029_06830, KM029_18555, bglX, KM029_23070, KM029_24025.
  Naringin => Naringenin 7-O-beta-D-glucoside. Naringin + H2O <=> Naringenin 7-O-beta-D-glucoside + beta-L-Rhamnose (R13064, EC 3.2.1.40). Catalysed by alpha-L-rhamnosidase: KM029_22375.
  Naringenin 7-O-beta-D-glucoside => Naringenin. Naringenin 7-O-beta-D-glucoside + H2O <=> Naringenin + beta-D-Glucose (R13081, EC 3.2.1.21). Catalysed by beta-glucosidase: KM029_06830, KM029_18555, bglX, KM029_23070, KM029_24025.

Name of this pathway: Degradation of flavonoids - Flammeovirga kamogawensis
KEGG pathway fka00946
Class: Metabolism > Biosynthesis of other secondary metabolites
